Chorismate biosynthesis in Halobacterium hubeiense

Class: Metabolic intermediate biosynthesis. Proteins placed by automatic annotation (unreviewed entries).

Sub-pathway: chorismate from D-erythrose 4-phosphate and phosphoenolpyruvate
Step 3 of 7: 3-dehydroquinate dehydratase (EC 4.2.1.10). Genes: aroD (HHUB_1458, A0A0U5GXY1)
  3-dehydroquinate = 3-dehydroshikimate + H2O [RHEA:21096]
Step 4 of 7: shikimate dehydrogenase (NADP(+)) (EC 1.1.1.25). Genes: aroE (HHUB_1619, A0A0U5GYJ0)
  shikimate + NADP(+) = 3-dehydroshikimate + NADPH + H(+) [RHEA:17737]
Step 5 of 7: shikimate kinase (EC 2.7.1.71). Genes: aroK (HHUB_2561, A0A0U5H4K8)
  shikimate + ATP = 3-phosphoshikimate + ADP + H(+) [RHEA:13121]
Step 6 of 7: 3-phosphoshikimate 1-carboxyvinyltransferase (EC 2.5.1.19). Genes: aroA (HHUB_2541, A0A0U5HUH2)
  3-phosphoshikimate + phosphoenolpyruvate = 5-O-(1-carboxyvinyl)-3-phosphoshikimate + phosphate [RHEA:21256]
Step 7 of 7: chorismate synthase (EC 4.2.3.5). Genes: aroC (HHUB_2536, A0A0U5H720)
  5-O-(1-carboxyvinyl)-3-phosphoshikimate = chorismate + phosphate [RHEA:21020]
